Porphyrin metabolism - Candidatus Korarchaeum cryptofilum
KEGG pathway kcr00860
Organism: Candidatus Korarchaeum cryptofilum (Prokaryotes > Archaea > Thermoproteota > Korarchaeum)
The steps and any description are KEGG's general ones. This genome's genes are matched to them by orthology.
Only part of this genome's gene assignments is listed here.
Class: Metabolism > Metabolism of cofactors and vitamins

Reactions
* L-Glutamate => L-Glutamyl-tRNA(Glu). tRNA(Glu) + L-Glutamate + ATP <=> L-Glutamyl-tRNA(Glu) + Diphosphate + AMP (R05578, EC 6.1.1.17). Catalysed by glutamyl-tRNA synthetase: Kcr_1075.
* (S)-4-Amino-5-oxopentanoate => 5-Aminolevulinate. 5-Aminolevulinate <=> (S)-4-Amino-5-oxopentanoate (R02272, EC 5.4.3.8). Catalysed by glutamate-1-semialdehyde 2,1-aminomutase: Kcr_0329.
* Cob(II)yrinate a,c diamide => Adenosyl cobyrinate a,c diamide. 2 ATP + 2 Cob(II)yrinate a,c diamide + [Reduced NADPH---hemoprotein reductase] <=> 2 Triphosphate + 2 Adenosyl cobyrinate a,c diamide + [Oxidized NADPH---hemoprotein reductase] (R12184, EC 2.5.1.17). Catalysed by cob(I)alamin adenosyltransferase: Kcr_0135.
* Fe-coproporphyrin III => Heme. Fe-coproporphyrin III + 2 S-Adenosyl-L-methionine <=> Heme + 2 CO2 + 2 5'-Deoxyadenosine + 2 L-Methionine (R12002, EC 1.3.98.6). Catalysed by AdoMet-dependent heme synthase: Kcr_0773.
* Cob(I)yrinate a,c diamide => Adenosyl cobyrinate a,c diamide. Cob(I)yrinate a,c diamide + ATP <=> Adenosyl cobyrinate a,c diamide + Triphosphate (R05220, EC 2.5.1.17). Catalysed by cob(I)alamin adenosyltransferase: Kcr_0135.
* Fe2+ => Fe3+. Oxygen + 4 Fe2+ + 4 H+ <=> 4 Fe3+ + 2 H2O (R00078, EC 1.16.3.1). Catalysed by bacterioferritin: Kcr_0583.
* Heme => Heme O. Heme + H2O + trans,trans-Farnesyl diphosphate <=> Heme O + Diphosphate (R07411, EC 2.5.1.141). Catalysed by heme o synthase: Kcr_0887.
* Cob(I)alamin => Cobamide coenzyme. ATP + Cob(I)alamin <=> Triphosphate + Cobamide coenzyme (R01492, EC 2.5.1.17). Catalysed by cob(I)alamin adenosyltransferase: Kcr_0135.
* Cobinamide => Adenosyl cobinamide. ATP + Cobinamide <=> Triphosphate + Adenosyl cobinamide (R07268, EC 2.5.1.17). Catalysed by cob(I)alamin adenosyltransferase: Kcr_0135.
